MapMan bin: Protein homeostasis > ubiquitin-proteasome system > 26S proteasome > 19S regulatory particle > ATPase components > regulatory component RPT1
Species: Dioscorea dumetorum
Database: MapMan bin assignment (PLAZA 5.0)
Identifier: 19.2.5.2.1.1
Parent bin: Protein homeostasis > ubiquitin-proteasome system > 26S proteasome > 19S regulatory particle > ATPase components

Genes assigned to this bin (2):
- DDU049G0027
- DDU550G0344
